L-lysine biosynthesis via DAP pathway in Vibrio chagasii

Class: Amino-acid biosynthesis. Proteins placed by automatic annotation (unreviewed entries).

Sub-pathway: (S)-tetrahydrodipicolinate from L-aspartate
Step 1 of 4: aspartate kinase (EC 2.7.2.4). Genes: BTO10_08195 (A0A2S7VD24), BTO10_19285 (A0A2S7VGZ3)
  L-aspartate + ATP = 4-phospho-L-aspartate + ADP [RHEA:23776]
Step 1 of 4: aspartate kinase (EC 2.7.2.4); homoserine dehydrogenase (EC 1.1.1.3). Genes: metL (BTO10_21860, A0A2S7V0T5), BTO10_09025 (A0A2S7VCP9)
  L-aspartate + ATP = 4-phospho-L-aspartate + ADP [RHEA:23776]
  L-homoserine + NAD(+) = L-aspartate 4-semialdehyde + NADH + H(+) [RHEA:15757]
  L-homoserine + NADP(+) = L-aspartate 4-semialdehyde + NADPH + H(+) [RHEA:15761]
Step 2 of 4: aspartate-semialdehyde dehydrogenase (EC 1.2.1.11). Genes: asd (BTO10_17425, A0A2S7VFY8), asd (BTO10_17195, A0A2S7VH27)
  L-aspartate 4-semialdehyde + phosphate + NADP(+) = 4-phospho-L-aspartate + NADPH + H(+) [RHEA:24284]
Step 3 of 4: 4-hydroxy-tetrahydrodipicolinate synthase (EC 4.3.3.7). Genes: dapA (BTO10_17985, A0A2S7VGK2)
  L-aspartate 4-semialdehyde + pyruvate = (2S,4S)-4-hydroxy-2,3,4,5-tetrahydrodipicolinate + H2O + H(+) [RHEA:34171]
Step 4 of 4: 4-hydroxy-tetrahydrodipicolinate reductase (EC 1.17.1.8). Genes: dapB (BTO10_08910, A0A2S7VH78)
  (S)-2,3,4,5-tetrahydrodipicolinate + NAD(+) + H2O = (2S,4S)-4-hydroxy-2,3,4,5-tetrahydrodipicolinate + NADH + H(+) [RHEA:35323]
  (S)-2,3,4,5-tetrahydrodipicolinate + NADP(+) + H2O = (2S,4S)-4-hydroxy-2,3,4,5-tetrahydrodipicolinate + NADPH + H(+) [RHEA:35331]

Sub-pathway: LL-2,6-diaminopimelate from (S)-tetrahydrodipicolinate (succinylase route)
Step 1 of 3: 2,3,4,5-tetrahydropyridine-2,6-dicarboxylate N-succinyltransferase (EC 2.3.1.117). Genes: dapD (BTO10_09815, A0A2S7VDV1)
  (S)-2,3,4,5-tetrahydrodipicolinate + succinyl-CoA + H2O = (S)-2-succinylamino-6-oxoheptanedioate + CoA [RHEA:17325]
Step 3 of 3: succinyl-diaminopimelate desuccinylase (EC 3.5.1.18). Genes: dapE (BTO10_17965, A0A2S7VGX8)
  N-succinyl-(2S,6S)-2,6-diaminopimelate + H2O = (2S,6S)-2,6-diaminopimelate + succinate [RHEA:22608]

Sub-pathway: DL-2,6-diaminopimelate from LL-2,6-diaminopimelate
Step 1 of 1: diaminopimelate epimerase (EC 5.1.1.7). Genes: dapF (BTO10_22755, A0A2S7V0D6)
  (2S,6S)-2,6-diaminopimelate = meso-2,6-diaminopimelate [RHEA:15393]

Sub-pathway: L-lysine from DL-2,6-diaminopimelate
Step 1 of 1: diaminopimelate decarboxylase (EC 4.1.1.20). Genes: lysA (BTO10_22750, A0A2S7V086)
  meso-2,6-diaminopimelate + H(+) = L-lysine + CO2 [RHEA:15101]
